UMP biosynthesis via salvage pathway in Sinorhizobium glycinis

Class: Pyrimidine metabolism. Proteins placed by automatic annotation (unreviewed entries).

Sub-pathway: UMP from uracil
Step 1 of 1: uracil phosphoribosyltransferase (EC 2.4.2.9). Genes: upp (AU381_06535, A0A178Y2F0)
  UMP + diphosphate = 5-phospho-alpha-D-ribose 1-diphosphate + uracil [RHEA:13017]
